Organism: Halopseudomonas bauzanensis. Proteins placed by automatic annotation (unreviewed entries).

Other members. Genes: lspA (SAMN04487855_0942, A0A1H9PJF5)

Pathway: lipoprotein biosynthesis (signal peptide cleavage) (protein modification) in Halopseudomonas bauzanensis.
